Alpha-ribazole biosynthesis in Jannaschia faecimaris

Class: Nucleoside biosynthesis. Proteins placed by automatic annotation (unreviewed entries).

Sub-pathway: alpha-ribazole from 5,6-dimethylbenzimidazole
Step 1 of 2: nicotinate-nucleotide--dimethylbenzimidazole phosphoribosyltransferase (EC 2.4.2.21). Genes: cobT (SAMN05444004_102127, A0A1H3L8Z4)
  5,6-dimethylbenzimidazole + nicotinate beta-D-ribonucleotide = alpha-ribazole 5'-phosphate + nicotinate + H(+) [RHEA:11196]
